One subsystem of EMBL GEMs Kitasatospora setae KM 6054, a genome-scale metabolic model of Kitasatospora setae KM 6054: 19 reactions and 27 genes.
The model file names no subsystems; reactions are grouped by the subsystem or pathway that their identifiers have in BiGG, VMH, KEGG or MetaCyc, so a group may be only a fragment of its pathway.

1. L-Lactate dehydrogenase (ubiquinone), EC 1.1.2.3
   L-Lactate + Ubiquinone-8 -> Pyruvate + Ubiquinol-8  (cytosol)
   Genes: WP_014139796.1 or (WP_014135838.1 and WP_014135839.1 and WP_014135840.1)

2. Pyruvate oxidase
   H2O + Pyruvate + Ubiquinone-8 -> Acetate + CO2 + Ubiquinol-8  (cytosol)
   Genes: WP_033258881.1

3. L-Lactate dehydrogenase (menaquinone), EC 1.1.2.3
   L-Lactate + Menaquinone 8 -> Menaquinol 8 + Pyruvate  (cytosol)
   Genes: WP_014139796.1 or (WP_014135838.1 and WP_014135839.1 and WP_014135840.1)

4. NADH dehydrogenase (menaquinone-8 & 0 protons)
   H+ + Menaquinone 8 + NADH -> Menaquinol 8 + NAD+  (cytosol)
   Genes: WP_014138956.1 or WP_033260167.1

5. NADH dehydrogenase (ubiquinone-8 )
   H+ + NADH + Ubiquinone-8 -> NAD+ + Ubiquinol-8  (cytosol)
   Genes: WP_033260167.1

6. NADH dehydrogenase (demethylmenaquinone-8 & 0 protons)
   2-Demethylmenaquinone 8 + H+ + NADH -> 2-Demethylmenaquinol 8 + NAD+  (cytosol)
   Genes: WP_033260167.1

7. NADPH Quinone Reductase (Ubiquinone-8)
   H+ + NADPH + Ubiquinone-8 -> NADP+ + Ubiquinol-8  (cytosol)
   Genes: WP_014136815.1 or WP_014137837.1 or WP_014140542.1

8. NADPH Quinone Reductase (Menaquinone-8)
   H+ + Menaquinone 8 + NADPH -> Menaquinol 8 + NADP+  (cytosol)
   Genes: WP_014138956.1 or WP_014140542.1

9. NADPH Quinone Reductase (2-Demethylmenaquinone-8)
   2-Demethylmenaquinone 8 + H+ + NADPH -> 2-Demethylmenaquinol 8 + NADP+  (cytosol)
   Genes: WP_014140542.1

10. NAD transhydrogenase, EC 1.6.1.3
   NAD+ + NADPH -> NADH + NADP+  (cytosol)
   Genes: WP_014136220.1 or (WP_014139036.1 and WP_014139037.1)

11. Nitrate reductase (Ubiquinol-8)
   2 H+ [cytosol] + Nitrate [cytosol] + Ubiquinol-8 [cytosol] -> H2O [cytosol] + Nitrite [cytosol] + Ubiquinone-8 [cytosol] + 2 H+ [extracellular space]

12. Nitrite Reductase (NADH), EC 1.7.1.4
   5 H+ + 3 NADH + Nitrite -> 2 H2O + 3 NAD+ + Ammonium  (cytosol)
   Genes: WP_014135130.1 and WP_014135649.1 and WP_014135650.1

13. QRr
   H+ + NADPH + Ubiquinone -> NADP+ + Ubiquinol  (cytosol)
   Genes: WP_014136975.1

14. Tetrathionate Dehydrogenase ubiquinone 8  periplasm
   Ubiquinol-8 [cytosol] + Tetrathionate [periplasm] -> Ubiquinone-8 [cytosol] + 2 H+ [periplasm] + 2 Thiosulfate [periplasm]

15. NAD(P) transhydrogenase, EC 1.6.1.1
   NADH [cytosol] + NADP+ [cytosol] + 2 H+ [extracellular space] -> 2 H+ [cytosol] + NAD+ [cytosol] + NADPH [cytosol]
   Genes: WP_014139036.1 and WP_014139037.1

16. NAD(P) transhydrogenase (periplasm), EC 1.6.1.1
   NADH [cytosol] + NADP+ [cytosol] + 2 H+ [periplasm] -> 2 H+ [cytosol] + NAD+ [cytosol] + NADPH [cytosol]
   Genes: WP_014139036.1 and WP_014139037.1

17. Thioredoxin reductase (NADPH), EC 1.8.1.9
   H+ + NADPH + Oxidized thioredoxin -> NADP+ + Reduced thioredoxin  (cytosol)
   Genes: WP_014134985.1 or WP_014136445.1 or WP_014137009.1

18. CYO1a
   2 H+ [cytosol] + 2 Ferricytochrome c [cytosol] + Ubiquinol [cytosol] -> 2 H+ [extracellular space] + 2 Ferrocytochrome c C42H53FeN8O6S2 [cytosol] + Ubiquinone [cytosol]
   Genes: WP_014135326.1 and WP_014135327.1 and WP_014135328.1

19. CYO1b
   0.5 O2 + 2 Ferrocytochrome c C42H53FeN8O6S2 -> H2O + 2 Ferricytochrome c  (cytosol)
   Genes: WP_014135325.1 and WP_014135336.1 and WP_014138622.1 and WP_081539842.1

Genes: WP_014135326.1, WP_014135327.1, WP_014135328.1, WP_014135325.1, WP_014135336.1, WP_014138622.1, WP_081539842.1, WP_014139796.1, WP_014135838.1, WP_014135839.1, WP_014135840.1, WP_014138956.1, WP_033260167.1, WP_014136815.1, WP_014137837.1, WP_014140542.1, WP_014136220.1, WP_014139036.1, WP_014139037.1, WP_014135130.1, WP_014135649.1, WP_014135650.1, WP_033258881.1, WP_014136975.1, WP_014134985.1, WP_014136445.1, WP_014137009.1

Subsystem: Oxidative Phosphorylation